A KEGG organism pathway
Organism: Flavobacterium sp. GSB-24 (Prokaryotes > Bacteria > Bacteroidota > Flavobacterium)
Projected from a reference pathway through KEGG orthologs, so not all of it need apply to this organism.
Only part of this genome's gene assignments is listed here.

[Genes]
  bga_2 (FLGSB24_27110): beta-galactosidase [K01190; EC 3.2.1.23]
  FLGSB24_37370: beta-galactosidase [K01190; EC 3.2.1.23]
  FLGSB24_18630: hypothetical protein [K01192; EC 3.2.1.25]
  aspG (FLGSB24_34200): N4-(beta-N-acetylglucosaminyl)-L-asparaginase [K01444; EC 3.5.1.26]
  FLGSB24_05880: beta-N-acetylhexosaminidase [K12373; EC 3.2.1.52]
  FLGSB24_34190: beta-hexosaminidase [K12373; EC 3.2.1.52]
  FLGSB24_06770: hypothetical protein [K15923; EC 3.2.1.51]
  FLGSB24_34430: hypothetical protein [K15923; EC 3.2.1.51]
  FLGSB24_37310: alpha/beta hydrolase [K15923; EC 3.2.1.51]

Name of this pathway: Other glycan degradation - Flavobacterium sp. GSB-24
KEGG pathway flf00511
Class: Metabolism > Glycan biosynthesis and metabolism
